Carbapenem biosynthesis - Glaciimonas sp. PAMC28666
KEGG pathway glc00332
Organism: Glaciimonas sp. PAMC28666 (Prokaryotes > Bacteria > Betaproteobacteria > Glaciimonas)
The steps and any description are KEGG's general ones. This genome's genes are matched to them by orthology.
Class: Metabolism > Biosynthesis of other secondary metabolites

Carbapenems are broad-spectrum beta-lactam antibiotics, which are often considered as the antibiotics of last resort. A naturally occurring carbapenem, thienamycin, was first discovered in Streptomyces cattleya. This diagram shows how a simple carbapenem, carbapenem-3-carboxylate, is synthesized from malonyl-CoA and pyrroline-5-carboxylate. For structurally complex carbapenems, such as thienamycin, olivanic acid, epi-thienamycin and carbapenems of the OA-6129 group, uncertainty remains about the mechanism and timing for the inversion of the C-5 carbapenam bridgehead, the desaturation of the C-2/C-3 bond and the attachment of the C-2 and C-6 side chains.

## Reactions
* L-Glutamate => L-Glutamyl 5-phosphate. ATP + L-Glutamate <=> ADP + L-Glutamyl 5-phosphate (R00239, EC 2.7.2.11). Catalysed by glutamate 5-kinase: JQN73_10610.
* L-Glutamyl 5-phosphate => L-Glutamate 5-semialdehyde. L-Glutamate 5-semialdehyde + Orthophosphate + NADP+ <=> L-Glutamyl 5-phosphate + NADPH + H+ (R03313, EC 1.2.1.41). Catalysed by glutamate-5-semialdehyde dehydrogenase: JQN73_10745.
